Tandem pore domain potassium channels

Organism: Caenorhabditis elegans
Source: Reactome R-CEL-1296346; GO: potassium ion transmembrane transport (GO:0071805)

Inferred computationally, by protein orthology, from the curated human pathway; names of forms and residue numbers follow that pathway's proteins.

Parent pathway: Potassium Channels
Sub-pathways:
- Tandem of pore domain in a weak inwardly rectifying K+ channels (TWIK)
- TWIK-related spinal cord K+ channel (TRESK)
- TWIK-releated acid-sensitive K+ channel (TASK)
- Tandem pore domain halothane-inhibited K+ channel (THIK)
- TWIK related potassium channel (TREK)

PMID: 20529081, 20393194

Genes (sub-pathways included) (47): B0310.1, egl-23, sup-9, twk-1, twk-10, twk-11, twk-12, twk-13, twk-14, twk-16, twk-17, twk-2, twk-20, twk-21, twk-22, twk-23, twk-24, twk-25, twk-26, twk-28, twk-29, twk-3, twk-30, twk-31, twk-32, twk-33, twk-34, twk-35, twk-36, twk-37, twk-39, twk-4, twk-40, twk-42, twk-43, twk-44, twk-45, twk-46, twk-47, twk-48, twk-49, twk-5, twk-6, twk-7, twk-8, twk-9, unc-58